EMBL GEMs Oceanobacillus senegalensis Marseille P3587: Lysine biosynthesis
Organism: Oceanobacillus senegalensis Marseille P3587
3 reactions and 2 genes.
The model file names no subsystems; reactions are grouped by the subsystem or pathway that their identifiers have in BiGG, VMH, KEGG or MetaCyc, so a group may be only a fragment of its pathway.

1. L-2,3,4,5-tetrahydrodipicolinate N2-acetyltransferase (THPAT), EC 2.3.1.89
   Acetyl-CoA + H2O + 2,3,4,5-Tetrahydrodipicolinate => Coenzyme A + N-Acetyl-L-2-amino-6-oxopimelate  (cytosol)
   Genes: WP_085991088.1

2. E N-acetyl-L,L-diaminopimelate aminotransferase (ADAPAT), EC 2.6.1.-
   L-Glutamate + N-Acetyl-L-2-amino-6-oxopimelate <=> 2-Oxoglutarate + N6-Acetyl-LL-2,6-diaminoheptanedioate  (cytosol)
   Genes: WP_085992852.1

3. N-acetyl-L,L-diaminopimelate deacetylase (DAPDA), EC 3.5.1.47
   H2O + N6-Acetyl-LL-2,6-diaminoheptanedioate <=> LL-2,6-Diaminoheptanedioate + Acetate  (cytosol)